Fatty Acid Oxidation (Laurate) (PW383462)

Organism: Neisseria subflava NJ9703
Category: Metabolic
Propagated by homology from PW001020

Summary:
Fatty acid oxidation is also known as beta-oxidation. Fatty acids are an important energy source because they are anhydrous and can be reduced. Fatty acids are good sources of energy as they yield more energy than carbohydrates. The fatty acid oxidation pathway degrades fatty acids into acetyl-CoA under anaerobic and aerobic conditions. Enzymes of this pathway can process short and long chain fatty acids. The first step in the pathway is the conversion of acyl-CoA to enoyl-CoA. The pathway continues in a cycle, each turn removing two carbon atoms from the input acyl-CoA to produce acetyl-CoA. Each turn also produces NADH.

Proteins:
Transporter; Long-chain-fatty-acid--CoA ligase

Genes in the diagram:
fnt, NEISUBOT_05319, NEISUBOT_04445, mreB, NEISUBOT_05111

Compounds and other labels in the diagram:
(2E)-Dodecenoyl-CoA; 3-Hydroxydodecanoyl-CoA; 3-Oxododecanoyl-CoA; Acetyl-CoA; Adenosine monophosphate; Adenosine triphosphate; an oxidized electron-transfer flavoprotein ; Coenzyme A; Decanoyl-CoA; Dodecanoic acid; Fatty acid; Hydrogen Ion; Lauroyl-CoA; NAD; NADH; Protein; Reduced electron-transfer flavoprotein; Water

Reactions among these elements:
1. Lauroyl-CoA + Hydrogen Ion + an oxidized electron-transfer flavoprotein  => (2E)-Dodecenoyl-CoA + Reduced electron-transfer flavoprotein